Phosphatidylethanolamine biosynthesis in Brucella thiophenivorans

Class: Phospholipid metabolism. Proteins placed by automatic annotation (unreviewed entries).

Sub-pathway: phosphatidylethanolamine from CDP-diacylglycerol
Step 2 of 2: phosphatidylserine decarboxylase (EC 4.1.1.65). Genes: psd (CEV31_1708, A0A256FZL8)
  a 1,2-diacyl-sn-glycero-3-phospho-L-serine + H(+) = a 1,2-diacyl-sn-glycero-3-phosphoethanolamine + CO2 [RHEA:20828]
